L-tryptophan biosynthesis in Sphingobium psychrophilum

Class: Amino-acid biosynthesis. Proteins placed by automatic annotation (unreviewed entries).

Sub-pathway: L-tryptophan from chorismate
Step 1 of 5: anthranilate synthase (EC 4.1.3.27). Genes: trpE (HHL08_07935, A0A7X9WUG9)
  chorismate + L-glutamine = anthranilate + pyruvate + L-glutamate + H(+) [RHEA:21732]
Step 2 of 5: anthranilate phosphoribosyltransferase (EC 2.4.2.18). Genes: trpD (HHL08_13760, A0A7X9ZSN7)
  N-(5-phospho-beta-D-ribosyl)anthranilate + diphosphate = 5-phospho-alpha-D-ribose 1-diphosphate + anthranilate [RHEA:11768]
Step 3 of 5: phosphoribosylanthranilate isomerase (EC 5.3.1.24). Genes: trpF (HHL08_11215, A0A7X9WVK1)
  N-(5-phospho-beta-D-ribosyl)anthranilate = 1-(2-carboxyphenylamino)-1-deoxy-D-ribulose 5-phosphate [RHEA:21540]
Step 4 of 5: indole-3-glycerol-phosphate synthase (EC 4.1.1.48). Genes: trpC (HHL08_13755, A0A7X9ZT30)
  1-(2-carboxyphenylamino)-1-deoxy-D-ribulose 5-phosphate + H(+) = (1S,2R)-1-C-(indol-3-yl)glycerol 3-phosphate + CO2 + H2O [RHEA:23476]
Step 5 of 5: tryptophan synthase (EC 4.2.1.20). Genes: trpA (HHL08_11225, A0A7X9WVJ5), trpB (HHL08_11220, A0A7X9WVK7)
  (1S,2R)-1-C-(indol-3-yl)glycerol 3-phosphate + L-serine = D-glyceraldehyde 3-phosphate + L-tryptophan + H2O [RHEA:10532]
